Dennd2c
Organism: Mus musculus (translated from human by orthology)
Evidence: text mining, prediction, high-throughput screens or automatic expansion of pathway diagrams; not curated as such by hand
Identifier: E9Q4E4

Text-mined or predicted regulation:
Tp53 (Cellular tumor antigen p53) regulates transcription of Dennd2c [PAZAR, DoRothEA confidence D; PMID 21394211]
Transcription factors without a cited paper, each regulates transcription of Dennd2c: Bmal1, Cbx2, Etv6, Ncoa1, Ncoa2, Ncoa3 [ReMap, DoRothEA confidence D]; Ctcf, E2f4, Egr1, Esr1, Fos, Foxa1, Gata3, Tfap2c [PAZAR, DoRothEA confidence D]